# RNA degradation - Lacticaseibacillus parahuelsenbergensis
KEGG pathway lpah03018
Organism: Lacticaseibacillus parahuelsenbergensis (Prokaryotes > Bacteria > Bacilli > Lacticaseibacillus)
Genes are placed on KEGG's reference pathway by orthology. The organism may not use every step.
Only part of this genome's gene assignments is listed here.
Class: Genetic Information Processing > Folding, sorting and degradation

## Genes
- pfkA (LACPH_001266): 6-phosphofructokinase 1 [K00850; EC 2.7.1.11]
- eno (LACPH_000893): enolase 1/2/3 [K01689; EC 4.2.1.11]
- dnaK (LACPH_001443): molecular chaperone DnaK [K04043]
- groL (LACPH_002050): chaperonin GroEL [K04077; EC 5.6.1.7]
- LACPH_002409: DEAD/DEAH box helicase [K05592; EC 5.6.2.7]
- rnr (LACPH_000898): ribonuclease R [K12573; EC 3.1.13.1]
- LACPH_001235: ribonuclease J [K12574; EC 3.1.-.-]
- rny (LACPH_000852): ribonucrease Y [K18682; EC 3.1.-.-]
